Organism: Fregata magnificens. Proteins placed by automatic annotation (unreviewed entries).

Other members. Genes: Papss2 (FREMAG_R06340, A0A850WF75)

Pathway: sulfate assimilation (sulfur metabolism) in Fregata magnificens.
